Target: Ankrd1
Organism: Mus musculus (translated from human by orthology)
Evidence: text mining, prediction, high-throughput screens or automatic expansion of pathway diagrams; not curated as such by hand
Identifier: Q9CR42
Protein name: Ankyrin repeat domain-containing protein 1

Text-mined or predicted regulation:
Rhoa (Transforming protein RhoA) acts on Ankrd1 [REACH; PMID 28672880]
Gata4 (Transcription factor GATA-4) induces transcription of Ankrd1 [ExTRI, GEREDB; PMID 10477291, 12384280, 22532871]
Irf9 induces transcription of Ankrd1 [ExTRI; PMID 22626811]
Jun (Transcription factor Jun) induces transcription of Ankrd1 [ENCODE-proximal, ExTRI; PMID 24515436]
Smad4 (SMAD family member 4) induces transcription of Ankrd1 [TFactS, DoRothEA confidence D; PMID 11139470]
Ssrp1 (FACT complex subunit SSRP1) induces transcription of Ankrd1 [ExTRI; PMID 22016770]
Transcription factors without a cited paper, each regulates transcription of Ankrd1: Cebpa [JASPAR, PAZAR, DoRothEA confidence C]; Ctcf, Gata3 [PAZAR, DoRothEA confidence D]; Egr1, Smad1 [RegNetwork, TRED, DoRothEA confidence D]; Esr1, Fos, Gata2, Jund, Nr3c1 [ENCODE-proximal]; Foxa1 [ENCODE-proximal, HOCOMOCO, PAZAR, DoRothEA confidence C]; Lhx2, Tead2 [ReMap, DoRothEA confidence D]
Phosphorylation at Thr102 by Rhoa [REACH; PMID 28672880]